LPS lipid A biosynthesis in Polaribacter vadi

Class: Bacterial outer membrane biogenesis. Proteins placed by automatic annotation (unreviewed entries).

Member: UDP-3-O-(3-hydroxymyristoyl)glucosamine N-acyltransferase (EC 2.3.1.191). Genes: lpxD (LPB3_04515, A0A1B8TZK5)
  a UDP-3-O-[(3R)-3-hydroxyacyl]-alpha-D-glucosamine + a (3R)-hydroxyacyl-[ACP] = a UDP-2-N,3-O-bis[(3R)-3-hydroxyacyl]-alpha-D-glucosamine + holo-[ACP] + H(+) [RHEA:53836]
